Organism: Candidatus Puniceispirillum marinum IMCC1322, genome GCF_000024465.1 (Alphaproteobacteria); 2 of 46 orthologous groups of one pathway present.

- Cas1, CRISPR-Cas system-associated integrase Cas1 (COG1518): SAR116_RS13040 (WP_013047414.1, 303 aa)
- Cas9, CRISPR-Cas system type-II protein Cas9 (COG3513): SAR116_RS13035 (WP_013047413.1, 1035 aa)
Not found in this genome: Cas3 (COG1203), Csm5 (COG1332), Cmr4 (COG1336), Csm3 (COG1337), Cas2 (COG1343), Cas10 (COG1353), Cmr1 (COG1367), Csm2 (COG1421), Cas4 (COG1468), Csx1 (COG1517), Csm4 (COG1567), Cas6 (COG1583), Cmr6 (COG1604), Cas5 (COG1688), Cmr3 (COG1769), Cas7 (COG1857), Cas3 (COG2254), Cmr5 (COG3337), Csa3 (COG3415), Cas7 (COG3649), Csm6 (COG4006), Cas4 (COG4343), Cas6a (COG5551), Cas10d (COG5930), Cas12a (COG5931), Cas3f (COG5932), Cas5f (COG5933), Cas6e (COG5934), Cas6f (COG5935), Cas7f (COG5936), Cas8a4 (COG5937), Cas8b1 (COG5938), Cas8b2 (COG5939), Cas8b3 (COG5940), Cas8c (COG5941), Cas8e (COG5942), Cas8f (COG5943), Cas8g1 (COG5944), Csb1gr7 (COG5945), Csb5gr5 (COG5946), Csc1gr5 (COG5947), Csc2gr7 (COG5948), Cse2gr11 (COG5949), Csx10gr5 (COG5950)

Pathway or system: CRISPR-Cas system.
